Clusters of the STRING functional association network
Organism: Martinezella rhizogenes

LysE type translocator: AQS61876.1, AQS62373.1, AQS62385.1, AQS63353.1, AQS64765.1
Mixed, incl. charged-tRNA amino acid modification, and Pyrophosphate hydrolysis-driven proton transmembrane transporter activity: AQS61555.1, hppA, AQS62109.1, nusB, AQS62112.1, AQS62113.1
Mixed, incl. Amino acid exporter protein, LeuE-type, and Efflux transmembrane transporter activity: AQS61464.1, AQS61465.1, AQS61466.1, AQS61467.1, AQS61468.1, AQS65305.1
Mixed, incl. Inositol monophosphatase family, and BA14K-like protein: CysQ, ttcA, AQS61472.1, AQS61473.1, AQS62503.1, AQS62504.1, AQS63296.1, AQS63297.1, AQS62505.1, AQS62529.1, AQS63915.1, AQS63916.1, AQS63917.1, AQS63918.1, HisN
Inositol monophosphatase family: ttcA, AQS61472.1, AQS61473.1, AQS62529.1, HisN
Mixed, incl. BA14K-like protein, and FAD-binding, type PCMH, subdomain 1: CysQ, AQS62503.1, AQS62504.1, AQS63296.1, AQS63297.1, AQS62505.1
Mixed, incl. FecCD transport family, and Periplasmic binding protein: AQS60930.1, AQS60931.1, AQS60932.1, AQS63076.1, AQS60933.1, AQS60937.1, HutX, AQS60942.1, AQS63079.1, AQS60943.1, AQS60944.1, B0909_13455, AQS65172.1, AQS63417.1, AQS63418.1, AQS63562.1, AQS63563.1, AQS63564.1, AQS63565.1, AQS63596.1, AQS63597.1, AQS63598.1, AQS63599.1, AQS63600.1, AQS63601.1, AQS63812.1, AQS63813.1, AQS63814.1, AQS63815.1, AQS64136.1, FhuB, AQS65261.1, AQS65262.1, AQS64833.1, AQS64834.1, AQS64835.1, AQS65345.1, AQS64836.1, AQS64837.1, AQS64838.1, AQS64839.1, AQS64840.1
Mixed, incl. FecCD transport family, and Periplasmic binding protein: HutX, AQS60942.1, AQS63079.1, AQS60943.1, AQS60944.1, B0909_13455, AQS65172.1, AQS63417.1, AQS63418.1, AQS63562.1, AQS63563.1, AQS63564.1, AQS63565.1, AQS63596.1, AQS63597.1, AQS63598.1, AQS63599.1, AQS63600.1, AQS63601.1, AQS63812.1, AQS63813.1, AQS63814.1, AQS63815.1, AQS64136.1, FhuB, AQS65261.1, AQS65262.1, AQS64833.1, AQS64834.1, AQS64835.1, AQS65345.1, AQS64836.1, AQS64837.1, AQS64838.1, AQS64839.1, AQS64840.1
Mixed, incl. FecCD transport family, and Periplasmic binding protein: B0909_13455, AQS65172.1, AQS63417.1, AQS63418.1, AQS63562.1, AQS63563.1, AQS63564.1, AQS63565.1, AQS63596.1, AQS63597.1, AQS63598.1, AQS63599.1, AQS63600.1, AQS63601.1, AQS63812.1, AQS63813.1, AQS63814.1, AQS63815.1, AQS64136.1, FhuB, AQS65261.1, AQS65262.1, AQS64833.1, AQS64834.1, AQS64835.1, AQS65345.1, AQS64836.1, AQS64837.1, AQS64838.1, AQS64839.1, AQS64840.1
FecCD transport family, and Periplasmic binding protein: B0909_13455, AQS65172.1, AQS63417.1, AQS63418.1, AQS63562.1, AQS63563.1, AQS63564.1, AQS63565.1, AQS63596.1, AQS63597.1, AQS63598.1, AQS63599.1, AQS63600.1, AQS63601.1, AQS63812.1, AQS63813.1, AQS63814.1, AQS63815.1, AQS64136.1, FhuB, AQS65261.1, AQS65262.1
FecCD transport family, and Periplasmic binding protein: B0909_13455, AQS65172.1, AQS63417.1, AQS63418.1, AQS63562.1, AQS63563.1, AQS63564.1, AQS63565.1, AQS63812.1, AQS63813.1, AQS63814.1, AQS63815.1, AQS64136.1, FhuB, AQS65261.1, AQS65262.1
FecCD transport family, and Periplasmic binding protein: AQS63562.1, AQS63563.1, AQS63564.1, AQS63565.1, AQS63812.1, AQS63813.1, AQS63814.1, AQS63815.1
FecCD transport family, and Helix-turn-helix domain, rpiR family: AQS63597.1, AQS63598.1, AQS63599.1, AQS63600.1, AQS63601.1
ABC transporter, permease protein, BtuC-like, and Periplasmic binding protein: AQS64836.1, AQS64837.1, AQS64838.1, AQS64839.1, AQS64840.1
Mixed, incl. Heme catabolic process, and Periplasmic binding protein: HutX, AQS60942.1, AQS63079.1, AQS60943.1, AQS60944.1
Protein folding, and ATP-dependent peptidase activity: clpP, clpS, AQS61352.1, AQS61655.1, AQS61656.1, clpP-2, clpA, clpS-2, AQS61989.1, lon, clpX, clpP-3, AQS63258.1, AQS63292.1, groS, groL, AQS62744.1, GrpE, hrcA, dnaK, dnaJ, clpB, AQS64303.1
Mixed, incl. ABC 3 transport family, and Periplasmic binding protein: AQS60930.1, AQS60931.1, AQS60932.1, AQS63076.1, AQS60933.1
Mixed, incl. TonB-dependent Receptor Plug Domain, and Biosynthesis of siderophore group nonribosomal peptides: AQS61107.1, AQS61729.1, AQS61958.1, AQS62046.1, AQS62759.1, AQS62763.1, AQS63419.1, AQS63420.1, AQS65173.1, AQS63452.1, AQS63566.1, AQS65193.1, AQS63631.1, AQS63632.1, AQS63633.1, AQS63816.1, AQS63817.1, AQS63818.1, AQS63819.1, AQS63820.1, AQS63821.1, entE, AQS63823.1, AQS63824.1, AQS63825.1, AQS65240.1, AQS64274.1, SoxR, AQS64841.1, AQS64842.1, AQS64843.1, AQS65084.1, AQS65085.1, AQS65086.1
Protein folding, and ATP-dependent peptidase activity: clpP, AQS61352.1, lon, clpX, clpP-3, AQS63258.1, AQS63292.1, groS, groL, AQS62744.1, GrpE, hrcA, dnaK, dnaJ, clpB, AQS64303.1
Biosynthesis of siderophore group nonribosomal peptides, and Cytochrome P450: AQS61729.1, AQS62046.1, AQS62763.1, AQS63452.1, AQS63818.1, AQS63819.1, AQS63820.1, AQS63821.1, entE, AQS63823.1, AQS63824.1, AQS63825.1, AQS65240.1
Condensation domain, and Cytochrome P450: AQS61729.1, AQS63452.1, AQS63818.1, AQS63819.1, AQS63820.1
Biosynthesis of siderophore group nonribosomal peptides: AQS63821.1, entE, AQS63823.1, AQS63824.1, AQS63825.1
Protein folding: clpP, AQS61352.1, AQS63258.1, AQS63292.1, groS, groL, GrpE, hrcA, dnaK, dnaJ, clpB
TonB-dependent Receptor Plug Domain, and FecR protein: AQS61107.1, AQS62759.1, AQS63419.1, AQS63420.1, AQS65173.1, AQS63566.1, AQS65193.1, AQS63631.1, AQS63632.1, AQS63633.1, AQS64274.1, AQS64841.1, AQS64842.1, AQS64843.1, AQS65084.1, AQS65085.1, AQS65086.1
FecR protein, and Secretin and TonB N terminus short domain: AQS63419.1, AQS63420.1, AQS65173.1, AQS65193.1, AQS63631.1, AQS64841.1, AQS64842.1, AQS64843.1, AQS65084.1, AQS65085.1, AQS65086.1
FecR protein, and Secretin and TonB N terminus short domain: AQS63419.1, AQS65193.1, AQS63631.1, AQS64841.1, AQS64842.1, AQS64843.1
Mixed, incl. Siderophore-interacting protein, and Heme oxygenase (decyclizing) activity: AQS60907.1, AQS60945.1, AQS60948.1, AQS63978.1, hemH
ATP-dependent protein folding chaperone, and DnaJ domain: groS, groL, GrpE, dnaK, dnaJ
Mixed, incl. HlyD family secretion protein, and MMPL family: AQS60921.1, AQS60922.1, AQS61001.1, AQS61002.1, AQS61304.1, AQS61305.1, AQS61306.1, AQS61307.1, AQS61509.1, AQS61510.1, AQS61511.1, lolD, AQS62023.1, AQS62185.1, AQS63243.1, AQS63269.1, AQS63279.1, AQS62591.1, AQS63580.1, AQS63581.1, AQS63715.1, AQS65207.1, AQS63750.1, AQS63751.1, AQS63752.1, AQS64189.1, AQS64190.1, AQS64251.1, AQS64348.1, AQS65292.1, AQS64476.1, AQS64477.1, AQS64594.1, MacB, AQS64955.1, AQS65363.1, AQS64975.1, AQS65053.1, MacB-2
Mixed, incl. HlyD family secretion protein, and MacB-like periplasmic core domain: AQS60921.1, AQS60922.1, AQS61001.1, AQS61002.1, AQS61509.1, AQS61510.1, AQS61511.1, lolD, AQS62023.1, AQS63580.1, AQS63581.1, AQS63715.1, AQS65207.1, AQS64189.1, AQS64190.1, AQS65292.1, AQS64476.1, AQS64477.1, AQS64594.1, MacB, AQS64955.1, AQS65363.1, AQS64975.1, AQS65053.1, MacB-2
Mixed, incl. MMPL family, and AcrB/AcrD/AcrF family: AQS60921.1, AQS60922.1, AQS63580.1, AQS63581.1, AQS63715.1, AQS65207.1, AQS64189.1, AQS64190.1, AQS65292.1, AQS64476.1, AQS64477.1, AQS64955.1, AQS65363.1
Cationic antimicrobial peptide (CAMP) resistance: AQS63580.1, AQS63581.1, AQS63715.1, AQS65207.1, AQS64189.1, AQS64190.1
MacB-like periplasmic core domain, and HlyD family secretion protein: AQS61509.1, AQS61510.1, AQS61511.1, AQS64594.1, MacB, AQS65053.1, MacB-2
Suppression of phagosomal maturation, and Xenobiotic transmembrane transporter activity: AQS62185.1, AQS63243.1, AQS63269.1, AQS63279.1, AQS62591.1, AQS63750.1, AQS63751.1, AQS63752.1, AQS64251.1, AQS64348.1
Sugar (and other) transporter, and Major Facilitator Superfamily: AQS63269.1, AQS63279.1, AQS62591.1, AQS64251.1, AQS64348.1
Xenobiotic transmembrane transporter activity, and Major Facilitator Superfamily: AQS62185.1, AQS63243.1, AQS63750.1, AQS63751.1, AQS63752.1
Mixed, incl. Type I protein secretion system complex, and Biotin-lipoyl like: TraA, AQS63827.1, AQS63828.1, AQS63829.1, AQS64194.1, AQS64195.1, B0909_17985, AQS64691.1, AQS64692.1, AQS64693.1, AQS65327.1, AQS64695.1, B0909_21395, AQS64780.1, AQS65341.1, AQS64781.1, AQS64782.1, AQS64783.1, AQS64784.1, AQS64785.1, AQS64786.1, AQS64787.1, AQS64844.1, AQS64845.1, AQS64846.1, AQS64916.1, AQS64917.1, AQS64958.1, AQS64959.1
Mixed, incl. Type I protein secretion system complex, and Biotin-lipoyl like: AQS63827.1, AQS63828.1, AQS63829.1, AQS64194.1, AQS64195.1, B0909_17985, AQS64691.1, AQS64692.1, AQS64693.1, AQS65327.1, AQS64695.1, AQS64784.1, AQS64785.1, AQS64786.1, AQS64787.1, AQS64844.1, AQS64845.1, AQS64846.1, AQS64916.1, AQS64917.1, AQS64958.1, AQS64959.1
Type I protein secretion system complex, and Biotin-lipoyl like: AQS63827.1, AQS63828.1, AQS63829.1, AQS64194.1, AQS64195.1, B0909_17985, AQS64784.1, AQS64785.1, AQS64786.1, AQS64787.1, AQS64844.1, AQS64845.1, AQS64846.1, AQS64916.1, AQS64917.1, AQS64958.1, AQS64959.1
Mixed, incl. Type I protein secretion system complex, and Haemolysin-type calcium binding protein related domain: AQS64194.1, AQS64195.1, B0909_17985, AQS64784.1, AQS64785.1, AQS64786.1, AQS64787.1, AQS64916.1, AQS64917.1, AQS64958.1, AQS64959.1
